Organism: Solanum tuberosum
Source: MapMan bin assignment (Mercator4 v7, UniTato)

Genes assigned to this bin (2):
- Soltu.DM.11G003760
- Soltu.DM.05G026420

MapMan bin: 7 > 5 > 7 > 4
Identifier: 7.5.7.4
Parent bin: Coenzyme metabolism > tetrahydrofolate metabolism > tetrahydrofolate (THF) interconversions
